IMP biosynthesis via salvage pathway in Allorhodopirellula solitaria

Class: Purine metabolism. Proteins placed by automatic annotation (unreviewed entries).

Sub-pathway: IMP from hypoxanthine
Step 1 of 1: hypoxanthine phosphoribosyltransferase (EC 2.4.2.8). Genes: hpt (CA85_29820, A0A5C5XTT9)
  GMP + diphosphate = guanine + 5-phospho-alpha-D-ribose 1-diphosphate [RHEA:25424]
  IMP + diphosphate = hypoxanthine + 5-phospho-alpha-D-ribose 1-diphosphate [RHEA:17973]
